Organism: Prosthecochloris aestuarii DSM 271, genome GCF_000020625.1 (Chlorobiota); 4 of 10 orthologous groups of one pathway present.

- PorA, Pyruvate:ferredoxin oxidoreductase or related 2-oxoacid:ferredoxin oxidoreductase, alpha subunit (COG0674; EC 1.2.7.1): PAES_RS01490 (WP_012504890.1, 627 aa), PAES_RS02645 (WP_012505124.1, 1184 aa), PAES_RS07265 (WP_012506008.1, 566 aa)
- PorB, Pyruvate:ferredoxin oxidoreductase or related 2-oxoacid:ferredoxin oxidoreductase, beta subunit (COG1013; EC 1.2.7.1): PAES_RS01485 (WP_012504889.1, 343 aa), PAES_RS02645 (WP_012505124.1, 1184 aa), PAES_RS07260 (WP_012506007.1, 290 aa)
- PorG, Pyruvate:ferredoxin oxidoreductase or related 2-oxoacid:ferredoxin oxidoreductase, gamma subunit (COG1014; EC 1.2.7.1): PAES_RS01490 (WP_012504890.1, 627 aa), PAES_RS02645 (WP_012505124.1, 1184 aa), PAES_RS07265 (WP_012506008.1, 566 aa)
- PorD, Pyruvate:ferredoxin oxidoreductase or related 2-oxoacid:ferredoxin oxidoreductase, delta subunit (COG1144; EC 1.2.7.1): PAES_RS00155 (WP_012504634.1, 578 aa)
Not found in this genome: AcoB (COG0022), AceF (COG0508), AcoA (COG1071), PflD (COG1882), AceE (COG2609), PDC1 (COG3961)

Pathway or system: Pyruvate oxidation.
